Molybdopterin biosynthesis in Woeseia oceani

Class: Cofactor biosynthesis. Proteins placed by automatic annotation (unreviewed entries).

Member: molybdopterin synthase (EC 2.8.1.12). Genes: BA177_05780 (A0A193LE26)
  2 [molybdopterin-synthase sulfur-carrier protein]-C-terminal-Gly-aminoethanethioate + cyclic pyranopterin phosphate + H2O = molybdopterin + 2 [molybdopterin-synthase sulfur-carrier protein]-C-terminal Gly-Gly + 2 H(+) [RHEA:26333]
Member: molybdopterin molybdotransferase (EC 2.10.1.1). Genes: BA177_14845 (A0A193LIF7)
  adenylyl-molybdopterin + molybdate = Mo-molybdopterin + AMP + H(+) [RHEA:35047]
Member: GTP 3',8-cyclase (EC 4.1.99.22). Genes: moaA (BA177_05760, A0A193LKE8)
  GTP + AH2 + S-adenosyl-L-methionine = (8S)-3',8-cyclo-7,8-dihydroguanosine 5'-triphosphate + 5'-deoxyadenosine + L-methionine + A + H(+) [RHEA:49576]
Member: cyclic pyranopterin monophosphate synthase (EC 4.6.1.17). Genes: BA177_05765 (A0A193LE37)
  (8S)-3',8-cyclo-7,8-dihydroguanosine 5'-triphosphate = cyclic pyranopterin phosphate + diphosphate [RHEA:49580]
Other members. Genes: BA177_05775 (A0A193LEG4)
